Phytohormone action > auxin > conjugation and degradation
Gossypium hirsutum, MapMan bin assignment (PLAZA 5.0)

Identifier: 11.2.3
Parent bin: Phytohormone action > auxin
Child terms with annotated genes: Phytohormone action > auxin > conjugation and degradation > indole-3-acetic acid-amido synthetase (14); Phytohormone action > auxin > conjugation and degradation > indole-3-acetic acid carboxyl methyltransferase (MES17) (3); Phytohormone action > auxin > conjugation and degradation > SAM dependent carboxyl methyltransferase (IAMT1) (2); Phytohormone action > auxin > conjugation and degradation > indole-3-acetic acid dioxygenase (2)

Phytohormone action > auxin > conjugation and degradation > indole-3-acetic acid-amido synthetase (14):
Gohir.A01G071700 Gohir.A01G071800 Gohir.A03G185300 Gohir.A11G047900 Gohir.A11G219100 Gohir.A12G020800 Gohir.A13G044500 Gohir.D01G058600 Gohir.D01G058700 Gohir.D02G206800 Gohir.D11G051500 Gohir.D11G204500 Gohir.D12G021100 Gohir.D13G043600

Phytohormone action > auxin > conjugation and degradation > indole-3-acetic acid carboxyl methyltransferase (MES17) (3):
- Gohir.A03G023000
- Gohir.A05G277400
- Gohir.D05G279000

Phytohormone action > auxin > conjugation and degradation > SAM dependent carboxyl methyltransferase (IAMT1) (2):
Gohir.A01G084900, Gohir.D01G071300

Phytohormone action > auxin > conjugation and degradation > indole-3-acetic acid dioxygenase (2):
Gohir.D07G190400, Gohir.A07G183700
